Protein biosynthesis > mRNA quality control > NGD No-Go Decay > Ribosome-associated Quality Control (RQC) complex
Salvia bowleyana, MapMan bin assignment (PLAZA 5.0)

Identifier: 17.3.3.2
Parent bin: Protein biosynthesis > mRNA quality control > NGD No-Go Decay
Child terms with annotated genes: Protein biosynthesis > mRNA quality control > NGD No-Go Decay > Ribosome-associated Quality Control (RQC) complex > component RQC1 (1)

Protein biosynthesis > mRNA quality control > NGD No-Go Decay > Ribosome-associated Quality Control (RQC) complex > component RQC1 (1):
SalBow6G1414
